Organism: Nelumbo nucifera

Inferred computationally, by protein orthology, from the curated rice pathway; names of forms and residue numbers follow that pathway's proteins.

Steps, following the curated links (steps without a link are placed after those that make their inputs):

1. G3P from DHAP
DHAP + H+ + NAD(P)H => G3P + NAD(P)+
Location: cytosol
Where:
  DHAP = glycerone phosphate(2-)
  G3P = sn-glycerol 3-phosphate(2-)

2. Synthesis of 1-acyl-sn-glycerol-3-phosphate
G3P + acyl-CoA => 1-acyl LPA + CoA-SH
Location: cytosol
Enzyme or catalyst: Homologues of Glycerol-3-phosphate-O-acyltransferase [endoplasmic reticulum membrane], glycerol-3-phosphate O-acyltransferase activity (EC 2.3.1.15)
Where:
  1-acyl LPA = 1-acyl-sn-glycerol 3-phosphate
  CoA-SH = coenzyme A(4-)
  Homologues of Glycerol-3-phosphate-O-acyltransferase = any of NNU_04272-RA, NNU_16427-RA

3. Synthesis of phosphatidic acid
1-acyl LPA + acyl-CoA => PA + CoA-SH
Location: cytosol
Enzyme or catalyst: NNU_11540-RA [endoplasmic reticulum membrane], 1-acylglycerol-3-phosphate O-acyltransferase activity (EC 2.3.1.51)
Where:
  PA = phosphatidate(2-)
Leads to: step 4

4. CDP-DAG synthesis
CTP [cytosol] + PA [cytosol] => CDP-DAG [endoplasmic reticulum membrane] + PPi [cytosol]
Enzyme or catalyst: Phosphatidate cytidylyltransferase [endoplasmic reticulum membrane], phosphatidate cytidylyltransferase activity (EC 2.7.7.41)
Where:
  CDP-DAG = CDP-diacylglycerol(2-)
  Phosphatidate cytidylyltransferase = any of Homologues of phosphatidate cytidylyltransferase, NNU_13060-RA
  Homologues of phosphatidate cytidylyltransferase = any of NNU_15934-RA, NNU_15935-RA
Leads to: step 5

5. Synthesis of phosphatidylserine
L-Ser [cytosol] + CDP-DAG [endoplasmic reticulum membrane] => CMP [cytosol] + PS [endoplasmic reticulum membrane]
Enzyme or catalyst: Homologues of CDP-DAG-serine O-phosphatidyltransferase [endoplasmic reticulum membrane], CDP-diacylglycerol-serine O-phosphatidyltransferase activity (EC 2.7.8.8)
Where:
  L-Ser = L-serine zwitterion
  CMP = cytidine 5'-monophosphate(2-)
  PS = 3-sn-phosphatidyl-L-serine
  Homologues of CDP-DAG-serine O-phosphatidyltransferase = any of NNU_19134-RA, NNU_19133-RA

6. Decarboxylation of phosphatidylserine
PS [mitochondrial inner membrane] => PE [mitochondrial inner membrane] + CO2 [mitochondrial matrix]
Enzyme or catalyst: NNU_18337-RA [mitochondrial inner membrane], phosphatidylserine decarboxylase activity (EC 4.1.1.65)
Where:
  PE = phosphatidylethanolamine zwitterion

7. Synthesis of 1-acyl-sn-glycerol-3-phosphate
acyl-CoA [chloroplast stroma] + G3P [chloroplast stroma] => 1-acyl-sn-glycerol-3-phosphate [chloroplast envelope] + CoA-SH [chloroplast stroma]
Enzyme or catalyst: Homologues of Glycerol-3-phosphate-O-acyltransferase [chloroplast stroma], glycerol-3-phosphate O-acyltransferase activity (EC 2.3.1.15)

8. Synthesis of phosphatidic acid
1-acyl-sn-glycerol-3-phosphate [chloroplast envelope] + acyl-CoA [chloroplast stroma] => PA [chloroplast envelope] + CoA-SH [chloroplast stroma]
Enzyme or catalyst: Homologues of 1-acylglycerol-3-phosphate acyltransferase [chloroplast envelope], 1-acylglycerol-3-phosphate O-acyltransferase activity (EC 2.3.1.51)
Where:
  Homologues of 1-acylglycerol-3-phosphate acyltransferase = any of NNU_05457-RA, NNU_05939-RA

9. DHAP from G3P
G3P + NAD(P)+ => DHAP + H+ + NAD(P)H
Location: cytosol
Enzyme or catalyst: Glycerol-3-phosphate dehydrogenase, glycerol-3-phosphate dehydrogenase [NAD(P)+] activity (EC 1.1.1.94)
Where:
  Glycerol-3-phosphate dehydrogenase = any of NNU_12206-RA, Homologues of Glycerol-3-phosphate dehydrogenase
  Homologues of Glycerol-3-phosphate dehydrogenase = any of NNU_22790-RA, NNU_01683-RA

Members (16): NNU_01683-RA, NNU_04272-RA, NNU_05457-RA, NNU_05939-RA, NNU_11540-RA, NNU_12206-RA, NNU_13060-RA, NNU_15702-RA, NNU_15934-RA, NNU_15935-RA, NNU_16427-RA, NNU_18337-RA, NNU_19133-RA, NNU_19134-RA, NNU_22790-RA, NNU_24251-RA

Name of the pathway: Phospholipid biosynthesis I
Plant Reactome R-NNU-1119402; GO: phospholipid biosynthetic process (GO:0008654)

Parent pathway: Fatty acid and lipid metabolism